Transport, extracellular in Clostridiisalibacter paucivorans DSM 22131
Subsystem of EMBL GEMs Clostridiisalibacter paucivorans DSM 22131, a genome-scale metabolic model of Clostridiisalibacter paucivorans DSM 22131. It holds 29 reactions and 24 genes.
The model file names no subsystems; reactions are grouped by the subsystem or pathway that their identifiers have in BiGG, VMH, KEGG or MetaCyc, so a group may be only a fragment of its pathway.

- 4-Aminobutanoate [extracellular space] + H+ [extracellular space] ⇌ 4-Aminobutanoate [cytosol] + H+ [cytosol]. 4 aminobutyrate reversible transport in via proton symport, no gene assigned.
- Acetoacetate [extracellular space] + H+ [extracellular space] ⇌ Acetoacetate [cytosol] + H+ [cytosol]. Acetoacetate transport via proton symport, encoded by WP_026894431.1.
- Acetaldehyde [extracellular space] ⇌ Acetaldehyde [cytosol]. Acetaldehyde reversible transport, spontaneous (no gene).
- L-Alanine [extracellular space] + H+ [extracellular space] ⇌ L-Alanine [cytosol] + H+ [cytosol]. L alanine reversible transport via proton symport, encoded by WP_026893938.1 or WP_026896195.1 or WP_026896312.1 or WP_026896314.1.
- L-Alanine [extracellular space] + Sodium [extracellular space] → L-Alanine [cytosol] + Sodium [cytosol]. Alanine-Sodium symporter, encoded by WP_026893938.1 or WP_026894706.1.
- L-Arginine [extracellular space] + H+ [extracellular space] → L-Arginine [cytosol] + H+ [cytosol]. L arganine reversible transport via proton symport, no gene assigned.
- Butyrate (n-C4:0) [extracellular space] + H+ [extracellular space] ⇌ Butyrate (n-C4:0) [cytosol] + H+ [cytosol]. Butyrate transport via proton symport, reversible, encoded by WP_026894431.1.
- Benzoate [extracellular space] ⇌ Benzoate [cytosol]. Benzoate transport (diffusion), spontaneous (no gene).
- 1,5-Diaminopentane [cytosol] + H+ [extracellular space] + L-Lysine [extracellular space] → H+ [cytosol] + L-Lysine [cytosol] + 1,5-Diaminopentane [extracellular space]. Lysine/Cadaverine antiporter, no gene assigned.
- Choline [extracellular space] + H+ [extracellular space] ⇌ Choline [cytosol] + H+ [cytosol]. Choline transport via proton symport, encoded by WP_034602606.1.
- CO2 [extracellular space] ⇌ CO2 [cytosol]. CO2 transporter via diffusion, spontaneous (no gene).
- H+ [extracellular space] + D-Lactate [extracellular space] ⇌ H+ [cytosol] + D-Lactate [cytosol]. D lactate transport via proton symport, encoded by WP_026894368.1 or WP_034602536.1.
- Glycolate [extracellular space] + H+ [extracellular space] ⇌ Glycolate [cytosol] + H+ [cytosol]. Glycolate transport via proton symport, reversible, encoded by WP_034602536.1.
- Glycine [extracellular space] + H+ [extracellular space] ⇌ Glycine [cytosol] + H+ [cytosol]. Glycine reversible transport via proton symport, encoded by WP_026893938.1.
- Guanine [extracellular space] + H+ [extracellular space] → Guanine [cytosol] + H+ [cytosol]. Guanine reversible transport via proton symport, encoded by WP_026895237.1.
- H2O [extracellular space] ⇌ H2O [cytosol]. H2O transport via diffusion, spontaneous (no gene).
- Hydrogen sulfide [extracellular space] ⇌ Hydrogen sulfide [cytosol]. H2St, spontaneous (no gene).
- H+ [extracellular space] + Hypoxanthine [extracellular space] → H+ [cytosol] + Hypoxanthine [cytosol]. Hypoxanthine reversible transport via proton symport, encoded by WP_026895237.1.
- H+ [extracellular space] + Potassium [extracellular space] → H+ [cytosol] + Potassium [cytosol]. Potassium reversible transport  via proton symport, encoded by WP_034601751.1 or (WP_034601749.1 and WP_034601751.1).
- H+ [extracellular space] + L-Lactate [extracellular space] ⇌ H+ [cytosol] + L-Lactate [cytosol]. L lactate reversible transport via proton symport, encoded by WP_034602536.1.
- Nicotinate [extracellular space] → Nicotinate [cytosol]. Nicotinic acid transport, no gene assigned.
- Sodium [cytosol] + H+ [extracellular space] → H+ [cytosol] + Sodium [extracellular space]. Sodium proton antiporter  HNA is 11, encoded by WP_026894535.1 or WP_026894539.1 or WP_026894940.1 or WP_034601391.1 or WP_034601900.1 or WP_051531167.1 or WP_051531222.1 or WP_084489556.1.
- Ammonium [extracellular space] ⇌ Ammonium [cytosol]. Ammonia reversible transport, spontaneous (no gene).
- O2 [extracellular space] ⇌ O2 [cytosol]. O2 transport  diffusion, spontaneous (no gene).
- Sodium [extracellular space] + (R)-Pantothenate [extracellular space] ⇌ Sodium [cytosol] + (R)-Pantothenate [cytosol]. Pantothenate sodium symporter, encoded by WP_026895334.1.
- H+ [extracellular space] + L-Proline [extracellular space] ⇌ H+ [cytosol] + L-Proline [cytosol]. L proline reversible transport via proton symport, encoded by WP_026894623.1 or WP_026895255.1.
- Sodium [extracellular space] + L-Proline [extracellular space] → Sodium [cytosol] + L-Proline [cytosol]. Na+/Proline-L symporter, encoded by WP_026894623.1 or WP_026895334.1.
- Ornithine [cytosol] + Putrescine [extracellular space] ⇌ Putrescine [cytosol] + Ornithine [extracellular space]. Putrescine/ornithine antiporter, no gene assigned.
- Uracil [extracellular space] ⇌ Uracil [cytosol]. Uracil transport via facilated diffusion, encoded by WP_084489498.1.

Genes: WP_026894431.1, WP_026893938.1, WP_026896195.1, WP_026896312.1, WP_026896314.1, WP_026894706.1, WP_034602606.1, WP_026894368.1, WP_034602536.1, WP_026895237.1, WP_034601751.1, WP_034601749.1, WP_026894535.1, WP_026894539.1, WP_026894940.1, WP_034601391.1, WP_034601900.1, WP_051531167.1, WP_051531222.1, WP_084489556.1, WP_026895334.1, WP_026894623.1, WP_026895255.1, WP_084489498.1